One subsystem of AGORA2 Acidaminococcus fermentans DSM 20731, a genome-scale metabolic model of Acidaminococcus fermentans DSM 20731, version 2.01: 13 reactions and 8 genes.

1. 1-deoxy-D-xylulose 5-phosphate synthase, EC 4.1.3.37
   Glyceraldehyde 3-phosphate + H+ + Pyruvate → CO2 + 1-deoxy-D-xylulose 5-phosphate  (cytosol)
   Genes: 591001.3.1553.peg or 591001.3.875.peg

2. 1-deoxy-D-xylulose reductoisomerase, reversible, EC 1.1.1.267
   1-deoxy-D-xylulose 5-phosphate + H+ + NADPH ⇌ 2-C-methyl-D-erythritol 4-phosphate + NADP+  (cytosol)
   Genes: g.2555.peg.924

3. 2-C-methyl-D-erythritol 4-phosphate cytidylyltransferase, EC 2.7.7.60
   2-C-methyl-D-erythritol 4-phosphate + CTP + H+ → 4-(cytidine 5-diphospho)-2-C-methyl-D-erythritol + Diphosphate  (cytosol)
   Genes: g.2555.peg.1540

4. 4-(cytidine 5-diphospho)-2-C-methyl-D-erythritol kinase, EC 2.7.1.148
   4-(cytidine 5-diphospho)-2-C-methyl-D-erythritol + ATP → 2-phospho-4-(cytidine 5-diphospho)-2-C-methyl-D-erythritol + ADP + H+  (cytosol)
   Genes: g.2555.peg.528

5. 2-C-methyl-D-erythritol 2,4-cyclodiphosphate synthase, EC 4.6.1.12
   2-phospho-4-(cytidine 5-diphospho)-2-C-methyl-D-erythritol → 2-C-methyl-D-erythritol 2,4-cyclodiphosphate + CMP  (cytosol)
   Genes: g.2555.peg.1540

6. 2C-methyl-D-erythritol 2,4 cyclodiphosphate dehydratase, EC 1.17.7.1
   2-C-methyl-D-erythritol 2,4-cyclodiphosphate + NADH → 1-hydroxy-2-methyl-2-(E)-butenyl 4-diphosphate + H2O + NAD+  (cytosol)
   Genes: g.2555.peg.237

7. 1-hydroxy-2-methyl-2-(E)-butenyl 4-diphosphate reductase (dmpp), EC 1.17.1.2
   1-hydroxy-2-methyl-2-(E)-butenyl 4-diphosphate + H+ + NADH → Dimethylallyl diphosphate + H2O + NAD+  (cytosol)
   Genes: g.2555.peg.365

8. 4-hydroxy-3-methylbut-2-enyl diphosphate reductase (NADP), reversible, EC 1.17.1.2
   1-hydroxy-2-methyl-2-(E)-butenyl 4-diphosphate + H+ + NADPH ⇌ Dimethylallyl diphosphate + H2O + NADP+  (cytosol)
   Genes: g.2555.peg.365

9. 1-hydroxy-2-methyl-2-(E)-butenyl 4-diphosphate reductase (ipdp), EC 1.17.1.2
   1-hydroxy-2-methyl-2-(E)-butenyl 4-diphosphate + H+ + NADH → H2O + Isopentenyl diphosphate + NAD+  (cytosol)
   Genes: g.2555.peg.365

10. geranylgeranyltranstransferase, EC 2.5.1.81
   2-trans,6-trans,10-trans-geranylgeranyl diphosphate(3-) + Isopentenyl diphosphate → all-trans-Pentaprenyl diphosphate + Diphosphate  (cytosol)
   Genes: g.2555.peg.573

11. trans-pentaprenyltranstransferase, EC 2.5.1.90
   Isopentenyl diphosphate + all-trans-Pentaprenyl diphosphate → all-trans-Hexaprenyl diphosphate + Diphosphate  (cytosol)
   Genes: g.2555.peg.573

12. trans-hexaprenyltranstransferase, EC 2.5.1.30
   all-trans-Hexaprenyl diphosphate + Isopentenyl diphosphate → all-trans-Heptaprenyl diphosphate + Diphosphate  (cytosol)
   Genes: unknown gene and g.2555.peg.573

13. isopentenyl-diphosphateNAD(P)+ oxidoreductase, EC 1.17.1.2
   1-hydroxy-2-methyl-2-(E)-butenyl 4-diphosphate + H+ + NADPH → H2O + Isopentenyl diphosphate + NADP+  (cytosol)
   Genes: g.2555.peg.365

Genes: g.2555.peg.528, g.2555.peg.365, g.2555.peg.924, 591001.3.1553.peg, 591001.3.875.peg, g.2555.peg.573, g.2555.peg.237, g.2555.peg.1540

Subsystem: Terpenoid backbone biosynthesis